Glutathione metabolism in Flavobacterium frigidarium
Subsystem of Flavobacterium_frigidarium_A3_bc50_testmultiplegenomes (TheMEMOLab/SalmonMicrobialGenomeAtlas_SMGA), a genome-scale metabolic model of Flavobacterium frigidarium. It holds 3 reactions and 6 genes.
The model file names no subsystems; reactions are grouped by the subsystem or pathway that their identifiers have in BiGG, VMH, KEGG or MetaCyc, so a group may be only a fragment of its pathway.

reaction | equation | compartment | EC | gene rule | PMID
glutathione hydrogen peroxide oxidoreductase | Hydrogen peroxide + 2 Reduced glutathione -> 2 H2O + Oxidized glutathione | cytosol | 1.11.1.9 | Flavobacterium_frigidarium_A3_bc50__testmultiplegenomes.RAST.CDS.2109 | -
glutathione gamma glutamylaminopeptidase | H2O + Reduced glutathione <-> L-Glutamate + Cys Gly | cytosol | 2.3.2.2, 3.4.19.13 | Flavobacterium_frigidarium_A3_bc50__testmultiplegenomes.RAST.CDS.1743 | -
L cysteinylglycine dipeptidase | H2O + Cys Gly <-> Glycine + L-Cysteine | cytosol | 3.4.11.1, 3.4.11.2, 3.4.11.23 | (Flavobacterium_frigidarium_A3_bc50__testmultiplegenomes.RAST.CDS.2828 or Flavobacterium_frigidarium_A3_bc50__testmultiplegenomes.RAST.CDS.2938) or Flavobacterium_frigidarium_A3_bc50__testmultiplegenomes.RAST.CDS.415 or Flavobacterium_frigidarium_A3_bc50__testmultiplegenomes.RAST.CDS.1807 | -